Clusters of the STRING functional association network
Organism: Monodelphis domestica

Ion homeostasis, and Phostensin/Taperin: ANO7L1, PPP1R18, CLIC5, monDomV1R1243, monDomV1R1213, monDomV1R1288, monDomV1R1286, monDomV1R1246, ENSMODP00000055970, monDomV1R1206
Mixed, incl. Phostensin/Taperin, and Glutathione S-transferase, N-terminal domain: ANO7L1, PPP1R18, CLIC5, monDomV1R1213, ENSMODP00000055970
Vomeronasal organ pheromone receptor family, V1R: monDomV1R1221, monDomV1R1285, monDomV1R1263, monDomV1R1262, monDomV1R1215
Tyrosine binding, and Vomeronasal organ pheromone receptor family, V1R: monDomV1R1273, monDomV1R1207, monDomV1R1212, monDomV1R1255, monDomV1R1274
Mixed, incl. Pheromone receptor activity: monDomV1R1233, monDomV1R1235, LOC100028068, LOC100617100, LOC100019278
Mixed, incl. Olfactory receptor subfamily 6C-like, and Keratin, type I: TMEM45B, IL12B, F7G008_MONDO, LOC100024343, LOC100024277, LOC100024435, OR56B4, KRT25, KRT26, KRT28, POLM, F7FKU0_MONDO, LOC100012625, LOC100012586, ADGRF3, WFDC5, TGM5, F7G840_MONDO, LOC100618111, GPR87, LOC100618838, LOC100618720, LOC100024321, F6SEU9_MONDO, FFAR3, LY6G6F, GSDMA, LOC100019374, LOC103098338, LOC100025413, LOC100024563, F6V1F2_MONDO, LOC100616858, LOC100031185, GRB7, DSG4, monDomV1R1269, ENSMODP00000048188, LOC100031215, LOC100028206, LOC100024753, LOC100028259, LOC100021998, LOC100028222, CDHR1, LOC100028235, LOC100618014
Mixed, incl. Olfactory receptor subfamily 6C-like, and Keratin, type I: TMEM45B, F7G008_MONDO, LOC100024343, KRT25, KRT26, KRT28, POLM, LOC100012625, LOC100012586, WFDC5, TGM5, F7G840_MONDO, LOC100618111, GPR87, LOC100618838, LOC100618720, LOC100024321, FFAR3, GSDMA, LOC100019374, LOC100024563, LOC100031185, DSG4, LOC100031215, LOC100024753, CDHR1
Mostly uncharacterized, incl. DNA polymerase X family, and Regulation of norepinephrine secretion: KRT25, KRT26, KRT28, POLM, LOC100012586, TGM5, F7G840_MONDO, LOC100618111, FFAR3, GSDMA, LOC100024563, DSG4, LOC100024753
Mixed, incl. DNA polymerase X family, and Regulation of norepinephrine secretion: POLM, TGM5, FFAR3, GSDMA, DSG4
Olfactory receptor subfamily 6C-like, and Keratin, type I: KRT25, KRT28, LOC100618111, LOC100024563, LOC100024753
Mixed, incl. P2Y14 purinoceptor, and Transmembrane protein 45: TMEM45B, F7G008_MONDO, WFDC5, GPR87, CDHR1
Mostly uncharacterized, incl. Butyrophilin (BTN) family interactions, and Lymphocyte antigen 6 complex locus protein G6d/G6f: IL12B, LOC100024277, LOC100024435, OR56B4, F7FKU0_MONDO, ADGRF3, F6SEU9_MONDO, LY6G6F, LOC103098338, F6V1F2_MONDO, LOC100616858, GRB7, monDomV1R1269, LOC100028206, LOC100021998, LOC100028222, LOC100028235, LOC100618014
Mixed, incl. Lymphocyte antigen 6 complex locus protein G6d/G6f, and Butyrophilin (BTN) family interactions: IL12B, LOC100024435, OR56B4, F6SEU9_MONDO, LY6G6F, LOC103098338, LOC100616858, GRB7
Mixed, incl. CD164-related protein, and GAIN domain, N-terminal: F7FKU0_MONDO, ADGRF3, F6V1F2_MONDO, LOC100028206, LOC100028222
Mixed, incl. Keratin-associated protein, and Protein of unknown function DUF4513: F6YH95_MONDO, SPATA19, SPATC1L, C3orf62, F6SWM8_MONDO, NXPE1, LOC103098875, NRM, TMCO2, F6Y0P4_MONDO, F7C721_MONDO, ENSMODP00000042354, LOC100014825, ENSMODP00000043225, ENSMODP00000043283, ENSMODP00000045037, SPATA45, ENSMODP00000045786, LOC100014891, ENSMODP00000051645, ENSMODP00000051804, ENSMODP00000051827, ENSMODP00000052567, LOC100619014, ENSMODP00000053389, ENSMODP00000054234, SPATA33, LOC103102806, ENSMODP00000055619, C16orf90, LOC103098691, TMEM265, LOC100618933
Mixed, incl. Keratin-associated protein, and Keratin, high sulfur B2 protein: F6YH95_MONDO, C3orf62, F6SWM8_MONDO, NRM, TMCO2, F6Y0P4_MONDO, F7C721_MONDO, ENSMODP00000042354, LOC100014825, ENSMODP00000043225, ENSMODP00000045037, ENSMODP00000045786, LOC100014891, ENSMODP00000051645, ENSMODP00000051804, ENSMODP00000051827, ENSMODP00000052567, LOC100619014, ENSMODP00000053389, ENSMODP00000054234, LOC103102806, ENSMODP00000055619, C16orf90, TMEM265, LOC100618933
Keratin-associated protein, and Keratin, high sulfur B2 protein: F6SWM8_MONDO, TMCO2, F6Y0P4_MONDO, ENSMODP00000042354, LOC100014825, ENSMODP00000043225, ENSMODP00000045037, ENSMODP00000045786, LOC100014891, ENSMODP00000051645, ENSMODP00000051804, ENSMODP00000051827, ENSMODP00000052567, LOC100619014, ENSMODP00000053389, ENSMODP00000054234, LOC103102806, ENSMODP00000055619, C16orf90, TMEM265
Keratin-associated protein, and Keratin, high sulfur B2 protein: F6SWM8_MONDO, TMCO2, F6Y0P4_MONDO, ENSMODP00000042354, LOC100014825, ENSMODP00000045037, LOC100014891, ENSMODP00000052567, LOC100619014, ENSMODP00000054234, LOC103102806, ENSMODP00000055619
Keratin, high sulfur B2 protein, and Keratin, high sulfur B2 protein: F6SWM8_MONDO, TMCO2, ENSMODP00000042354, LOC100014825, ENSMODP00000052567, ENSMODP00000054234, LOC103102806
Keratin, high sulfur B2 protein: ENSMODP00000043225, ENSMODP00000045786, ENSMODP00000051645, ENSMODP00000051804, ENSMODP00000051827
Mixed, incl. Protein of unknown function DUF4513, and Speriolin: SPATA19, SPATC1L, LOC103098875, ENSMODP00000043283, SPATA45, SPATA33
Mixed, incl. Maestro heat-like repeat-containing protein, and TNF receptor family, RELT: LOC103099968, C1H20orf144, MROH9, MROH7, LOC103099712, RELT, F7CXI3_MONDO, LOC100010714, MROH1, LOC100024002, GPR179, LOC100023020, LOC100617279, MROH2B, LOC100024602, TMEM81, F6ZB73_MONDO, K7E1J9_MONDO, K7E3B0_MONDO, K7E637_MONDO, IER3, TNFRSF19, RELL2, ENSMODP00000059524
Mixed, incl. Maestro heat-like repeat-containing protein, and OX-2 membrane glycoprotein-like: LOC103099968, C1H20orf144, MROH9, LOC103099712, F7CXI3_MONDO, LOC100010714, MROH1, LOC100024002, LOC100023020, LOC100617279, MROH2B, LOC100024602, TMEM81, F6ZB73_MONDO, K7E1J9_MONDO, K7E3B0_MONDO, K7E637_MONDO
Maestro heat-like repeat-containing protein: MROH9, LOC103099712, F7CXI3_MONDO, MROH1, MROH2B, K7E1J9_MONDO
Mixed, incl. OX-2 membrane glycoprotein-like, and PH domain containing protein Boi1/Boi2-like: LOC103099968, C1H20orf144, LOC100023020, LOC100024602, TMEM81, F6ZB73_MONDO, K7E3B0_MONDO
Mixed, incl. TNF receptor family, RELT, and PHLDA family: MROH7, RELT, GPR179, IER3, TNFRSF19, RELL2, ENSMODP00000059524
Mostly uncharacterized, incl. FAM69, protein-kinase domain, and TRAIL  signaling: OXER1, GASK1B, H9H652_MONDO, SNX16, KLHL23, LOC103100524, DIPK1A, DIPK1C, ZBTB41, OR1I1, F7GGA1_MONDO, RECQL, SLC49A4, OR6Q1, DIPK2B, EMILIN2, CHCHD5, F6Z7Z8_MONDO, K7E609_MONDO, IQCK, ENSMODP00000044044, TRIM55, C1QTNF6, DIPK1B, HSH2D, ENSMODP00000052418, OSER1, LOC100618250, TNFSF10, ENSMODP00000058743, PITX2, LOC100018857
Mixed, incl. FAM69, protein-kinase domain, and TRAIL  signaling: GASK1B, H9H652_MONDO, LOC103100524, DIPK1A, DIPK1C, SLC49A4, OR6Q1, DIPK2B, EMILIN2, K7E609_MONDO, IQCK, C1QTNF6, DIPK1B, ENSMODP00000052418, OSER1, LOC100618250, TNFSF10
Mixed, incl. FAM69, protein-kinase domain, and FAM198 family: GASK1B, DIPK1A, DIPK1C, SLC49A4, OR6Q1, DIPK2B, K7E609_MONDO, IQCK, ENSMODP00000052418, OSER1, LOC100618250
FAM69, protein-kinase domain, and Heme biosynthesis: DIPK1A, DIPK1C, SLC49A4, DIPK2B, IQCK, LOC100618250
Mixed, incl. TRAIL  signaling, and Extracellular matrix constituent conferring elasticity: H9H652_MONDO, LOC103100524, EMILIN2, C1QTNF6, DIPK1B, TNFSF10
Mixed, incl. Extrinsic component of endosome membrane, and RecQ zinc-binding: SNX16, KLHL23, ZBTB41, F7GGA1_MONDO, RECQL, CHCHD5, ENSMODP00000044044, TRIM55, ENSMODP00000058743, PITX2, LOC100018857
Mixed, incl. Extrinsic component of endosome membrane, and Diapedesis: SNX16, KLHL23, CHCHD5, ENSMODP00000044044, TRIM55, PITX2
Mostly uncharacterized, incl. G-protein coupled receptor 183-like, and FAM76 protein: UNK, PGPEP1L, SHE, AJM1, SHF, CD164, LOC100014708, DSEL, LOC100030815, PBXIP1, FAM76B, TMEM100, CXorf21, SHB, ENSMODP00000047321, TTYH1, TDRD10, ARRDC4, INAFM2, ENSMODP00000055975, LOC130456287
Mixed, incl. G-protein coupled receptor 183-like, and Pyroglutamyl peptidase: PGPEP1L, SHE, SHF, CD164, DSEL, LOC100030815, TMEM100, CXorf21, SHB, ENSMODP00000047321, ARRDC4, INAFM2, ENSMODP00000055975, LOC130456287
Mixed, incl. Pyroglutamyl peptidase, and Arterial endothelial cell differentiation: PGPEP1L, SHE, SHF, TMEM100, SHB, ARRDC4
G-protein coupled receptor 183-like, and CD164-related protein: CD164, LOC100030815, ENSMODP00000047321, INAFM2, ENSMODP00000055975
Mixed, incl. FAM76 protein, and Unkempt, zinc finger domain 1: UNK, AJM1, LOC100014708, PBXIP1, FAM76B, TTYH1, TDRD10
Sulfation, and LysM and putative peptidoglycan-binding domain-containing protein 1-4: LYSMD2, SULT1C3, SULT1C2, F7G0R8_MONDO, F7DNI6_MONDO, LOC100033268, LOC100010054, LOC100010102, LOC100010148, LYSMD4, FLACC1, SULT6B1, LOC100013048, ZDHHC23, LYSMD1, LYSMD3, LOC100028680, H9H9J3_MONDO, H9H9J5_MONDO, LOC100025995, LOC100028775, ENSMODP00000041516, SULT4A1, LOC100019817, ENSMODP00000047204, FAM174B, ENSMODP00000056812, ENSMODP00000059031, B3GNT7
Sulfation: SULT1C3, SULT1C2, F7G0R8_MONDO, F7DNI6_MONDO, LOC100033268, LOC100010054, LOC100010102, LOC100010148, FLACC1, LOC100013048, H9H9J5_MONDO, ENSMODP00000041516, SULT4A1, LOC100019817, ENSMODP00000047204, ENSMODP00000059031
